A KEGG organism pathway
Organism: Aurantivibrio plasticivorans 4NK60-0013 (Prokaryotes > Bacteria > other Gammaproteobacteria > Cellvibrionales)
The steps and any description are KEGG's general ones. This genome's genes are matched to them by orthology.
Only part of this genome's gene assignments is listed here.

[Reactions]
Pyruvate => (S)-2-Acetolactate. (S)-2-Acetolactate + CO2 <=> 2 Pyruvate (R00226, EC 2.2.1.6). Catalysed by acetolactate synthase I/III small subunit: ilvN (NBRC116180_07810).
2-Oxobutanoate => (S)-2-Aceto-2-hydroxybutanoate. Pyruvate + 2-Oxobutanoate <=> (S)-2-Aceto-2-hydroxybutanoate + CO2 (R08648, EC 2.2.1.6). Catalysed by acetolactate synthase I/III small subunit: ilvN.

This pathway is Valine, leucine and isoleucine biosynthesis - Aurantivibrio plasticivorans 4NK60-0013.
KEGG pathway aplv00290
Class: Metabolism > Amino acid metabolism
